One subsystem of EMBL GEMs Desulfobulbus elongatus DSM 2908, a genome-scale metabolic model of Desulfobulbus elongatus DSM 2908: 12 reactions and 2 genes.
The model file names no subsystems; reactions are grouped by the subsystem or pathway that their identifiers have in BiGG, VMH, KEGG or MetaCyc, so a group may be only a fragment of its pathway.

1. 4-hydroxybenzoate--coenzyme A ligase, EC 6.2.1.27
   4-Hydroxybenzoate + ATP + Coenzyme A → AMP + Diphosphate + 4 hydroxybenoyl CoA  (cytosol)
   Genes: WP_028318226.1

2. Succinyl:4-hydroxybenzoate CoA transferase
   4-Hydroxybenzoate + Succinyl-CoA ⇌ Succinate + 4 hydroxybenoyl CoA  (cytosol)
   Genes: WP_028318668.1

3. Benzylsuccinate CoA-transferase, EC 2.8.3.15
   Succinyl-CoA + Benzylsuccinate ⇌ Succinate + Benzylsuccinyl-CoA  (cytosol)

4. Succinyl:benzoate CoA transferase
   4 H+ + Succinyl-CoA + Benzoate ⇌ Succinate + Benzoyl-CoA  (cytosol)
   Genes: WP_028318668.1

5. Benzoylsuccinyl-CoA thiolase
   Coenzyme A + 4 H+ + O-Succinylbenzoyl-CoA ⇌ Succinyl-CoA + Benzoyl-CoA  (cytosol)

6. Benzyl alcohol dehydrogenase, EC 1.1.1.90
   Nicotinamide adenine dinucleotide + Benzyl alcohol ⇌ H+ + Nicotinamide adenine dinucleotide - reduced + Benzaldehyde  (cytosol)

7. Benzaldehyde dehydrogenase, EC 1.2.1.29
   H2O + Nicotinamide adenine dinucleotide + Benzaldehyde → 2 H+ + Nicotinamide adenine dinucleotide - reduced + Benzoate  (cytosol)

8. Benzoate CoA ligase, EC 6.2.1.25
   ATP + Coenzyme A + 4 H+ + Benzoate → AMP + Diphosphate + Benzoyl-CoA  (cytosol)
   Genes: WP_028318226.1

9. Benzylsuccinyl-CoA dehydrogenase
   Flavin adenine dinucleotide reduced + E-Phenylitaconyl-CoA → Flavin adenine dinucleotide oxidized + Benzylsuccinyl-CoA  (cytosol)

10. Benzylsuccinate synthase, EC 4.1.99.11
   Fumarate + Toluene ⇌ Benzylsuccinate  (cytosol)

11. Phenylitaconyl-CoA hydratase, EC 4.2.1.-
   H2O + E-Phenylitaconyl-CoA ⇌ (Hydroxymethylphenyl)succinyl-CoA  (cytosol)

12. 2-[hydroxy(phenyl)methyl]-succinyl-CoA dehydrogenase
   Nicotinamide adenine dinucleotide + (Hydroxymethylphenyl)succinyl-CoA ⇌ H+ + Nicotinamide adenine dinucleotide - reduced + O-Succinylbenzoyl-CoA  (cytosol)

Subsystem: Aromatic Compound degradation